GMP biosynthesis in Vibrio furnissii

Class: Purine metabolism. Proteins placed by automatic annotation (unreviewed entries).

Sub-pathway: GMP from XMP (L-Gln route)
Step 1 of 1: GMP synthase (glutamine-hydrolyzing) (EC 6.3.5.2). Genes: guaA (AMR76_09985, A0A0Q2V0R9)
  XMP + L-glutamine + ATP + H2O = GMP + L-glutamate + AMP + diphosphate + 2 H(+) [RHEA:11680]
